16bestgem Fistulifera solaris: flavin biosynthesis III (fungi)
Organism: Fistulifera solaris
8 reactions and 30 genes.

1. 3,4-dihydroxy 2-butanone 4-phosphate synthase / GTP cyclohydrolase II
   D-ribulose 5-phosphate → H+ + formate + 1-deoxy-L-glycero-tetrulose 4-phosphate  (cytosol)
   Genes: (FisN_25Hh028 and FisN_25Lh028) or (FisN_10Hh129 and FisN_10Lh129) or (FisN_18Hh260 and FisN_18Lh260) or (FisN_3Hh541 and FisN_3Lh541) or (FisN_15Lh259 and FisN_15Hh259)

2. 6,7-dimethyl-8-ribityllumazine synthase
   5-amino-6-(D-ribitylamino)uracil + 1-deoxy-L-glycero-tetrulose 4-phosphate → H+ + 6,7-dimethyl-8-(1-D-ribityl)lumazine + phosphate + 2 H2O  (cytosol)
   Genes: FisN_18Lh193 and FisN_18Hh193

3. riboflavin synthase
   2 6,7-dimethyl-8-(1-D-ribityl)lumazine + H+ → 5-amino-6-(D-ribitylamino)uracil + riboflavin  (cytosol)
   Genes: (FisN_21Lh203 and FisN_21Hh203) or (FisN_18Lh193 and FisN_18Hh193)

4. riboflavin kinase
   ATP + riboflavin → FMN + ADP + H+  (cytosol)
   Genes: (FisN_16Lh282 and FisN_16Hh282) or (FisN_1Lh600 and FisN_1Hh600) or (FisN_1Lh600 and FisN_16Lh282 and FisN_1Hh600 and FisN_16Hh282) or (FisN_24Lh126 and FisN_22Hh185 and FisN_22Lh185 and FisN_24Hh126)

5. FAD synthetase
   FMN + ATP + H+ ⇌ FAD + diphosphate  (cytosol)
   Genes: (FisN_24Lh174 and FisN_24Hh174) or (FisN_1Lh600 and FisN_16Lh282 and FisN_1Hh600 and FisN_16Hh282) or (FisN_24Lh126 and FisN_22Hh185 and FisN_22Lh185 and FisN_24Hh126) or (FisN_1Lh600 and FisN_1Hh600) or (FisN_16Lh282 and FisN_16Hh282)

6. 3,4-dihydroxy 2-butanone 4-phosphate synthase / GTP cyclohydrolase II
   4 H2O + GTP → 3 H+ + 2 phosphate + 2,5-diamino-6-(5-phospho-D-ribosylamino)pyrimidin-4(3H)-one + formate  (cytosol)
   Genes: (FisN_18Hh260 and FisN_18Lh260) or (FisN_10Hh129 and FisN_10Lh129) or (FisN_25Hh028 and FisN_25Lh028) or (FisN_3Hh541 and FisN_3Lh541) or (FisN_15Lh259 and FisN_15Hh259)

7. 2,5-diamino-6-(5-phosphoribitylamino)pyrimidin-4(3H)-one deaminase
   H+ + 2,5-diamino-6-(5-phospho-D-ribitylamino)pyrimidin-4(3H)-one + H2O → 5-amino-6-(5-phospho-D-ribitylamino)uracil + ammonium  (cytosol)
   Genes: (FisN_25Hh028 and FisN_25Lh028) or (FisN_15Lh259 and FisN_15Hh259) or (FisN_7Hh053 and FisN_7Lh053)

8. pyrimidine phosphatase
   5-amino-6-(5-phospho-D-ribitylamino)uracil + H2O → 5-amino-6-(D-ribitylamino)uracil + phosphate  (cytosol)
   Genes: FisN_23Hh206 and FisN_1Lh190 and FisN_23Lh206 and FisN_1Hh190